# Chromatin organisation > post-translational histone modification > histone arginine methylation > TDRD3-TOP3B methyl-arginine reader complex

Organism: Ananas comosus
Source: MapMan bin assignment (PLAZA 5.0)

Chromatin organisation > post-translational histone modification > histone arginine methylation > TDRD3-TOP3B methyl-arginine reader complex > reader component TDRD3 (1):
LOC109716300

Chromatin organisation > post-translational histone modification > histone arginine methylation > TDRD3-TOP3B methyl-arginine reader complex > topoisomerase component TOP3b (1):
Aco004557

Identifier: 12.3.4.3
Parent bin: Chromatin organisation > post-translational histone modification > histone arginine methylation
Child terms with annotated genes: Chromatin organisation > post-translational histone modification > histone arginine methylation > TDRD3-TOP3B methyl-arginine reader complex > reader component TDRD3 (1); Chromatin organisation > post-translational histone modification > histone arginine methylation > TDRD3-TOP3B methyl-arginine reader complex > topoisomerase component TOP3b (1)
